A KEGG organism pathway
Organism: Mesorhizobium mediterraneum (Prokaryotes > Bacteria > Alphaproteobacteria > Mesorhizobium)
Genes are placed on KEGG's reference pathway by orthology. The organism may not use every step.

Reactions
- L-Aspartate => 4-Phospho-L-aspartate. ATP + L-Aspartate <=> ADP + 4-Phospho-L-aspartate (R00480, EC 2.7.2.4). Catalysed by aspartate kinase: LRP31_08060.
- Sulfate => Adenylyl sulfate. ATP + Sulfate <=> Diphosphate + Adenylyl sulfate (R00529, EC 2.7.7.4). Catalysed by bifunctional enzyme CysN/CysC: cysN (LRP31_28640); sulfate adenylyltransferase subunit 2: cysD (LRP31_28645).
- Pyruvate + L-Aspartate 4-semialdehyde => (2S,4S)-4-Hydroxy-2,3,4,5-tetrahydrodipicolinate. L-Aspartate 4-semialdehyde + Pyruvate <=> (2S,4S)-4-Hydroxy-2,3,4,5-tetrahydrodipicolinate + H2O (R10147, EC 4.3.3.7). Catalysed by 4-hydroxy-tetrahydrodipicolinate synthase: LRP31_07225, LRP31_15375, LRP31_17855, dapA (LRP31_26480), LRP31_27160, LRP31_30590.
- (2S,4S)-4-Hydroxy-2,3,4,5-tetrahydrodipicolinate => 2,3,4,5-Tetrahydrodipicolinate. 2,3,4,5-Tetrahydrodipicolinate + NAD+ + H2O <=> (2S,4S)-4-Hydroxy-2,3,4,5-tetrahydrodipicolinate + NADH + H+ (R04198, EC 1.17.1.8). Catalysed by 4-hydroxy-tetrahydrodipicolinate reductase: dapB (LRP31_03655), dapB (LRP31_22065).
- (2S,4S)-4-Hydroxy-2,3,4,5-tetrahydrodipicolinate => 2,3,4,5-Tetrahydrodipicolinate. 2,3,4,5-Tetrahydrodipicolinate + NADP+ + H2O <=> (2S,4S)-4-Hydroxy-2,3,4,5-tetrahydrodipicolinate + NADPH + H+ (R04199, EC 1.17.1.8). Catalysed by 4-hydroxy-tetrahydrodipicolinate reductase: dapB.

Other genes on the map
- LRP31_04235: aspartate-semialdehyde dehydrogenase [K00133; EC 1.2.1.11]

This pathway is Monobactam biosynthesis - Mesorhizobium mediterraneum.
KEGG pathway mmei00261
Class: Metabolism > Biosynthesis of other secondary metabolites
